# beta-Alanine metabolism - Agathobaculum sp. NTUH-O15-33
KEGG pathway agat00410
Organism: Agathobaculum sp. NTUH-O15-33 (Prokaryotes > Bacteria > Clostridia > Agathobaculum)
Projected from a reference pathway through KEGG orthologs, so not all of it need apply to this organism.
Class: Metabolism > Metabolism of other amino acids

[Reactions]
* Propanoyl-CoA <=> Propenoyl-CoA. Electron-transferring flavoprotein + Propanoyl-CoA <=> Reduced electron-transferring flavoprotein + Propenoyl-CoA (R04432, EC 1.3.8.1). Catalysed by butyryl-CoA dehydrogenase: RWV98_02565, RWV98_05280, RWV98_17925.
* beta-Alanine <=> 3-Oxopropanoate. beta-Alanine + 2-Oxoglutarate <=> 3-Oxopropanoate + L-Glutamate (R00908, EC 2.6.1.19). Catalysed by 4-aminobutyrate aminotransferase: RWV98_15125.
* 5,6-Dihydrouracil <=> 3-Ureidopropionate. 5,6-Dihydrouracil + H2O <=> 3-Ureidopropionate (R02269, EC 3.5.2.2). Catalysed by dihydropyrimidinase: hydA (RWV98_12755).
* 3-Aminopropanal => beta-Alanine. 3-Aminopropanal + NAD+ + H2O <=> beta-Alanine + NADH + H+ (R00904, EC 1.2.1.3). Catalysed by aldehyde dehydrogenase (NAD+): RWV98_04200.
* 4-Aminobutyraldehyde => 4-Aminobutanoate. 4-Aminobutyraldehyde + NAD+ + H2O <=> 4-Aminobutanoate + NADH + H+ (R02549, EC 1.2.1.3). Catalysed by aldehyde dehydrogenase (NAD+): RWV98_04200.
